# Lipid metabolism > fatty acid synthesis > citrate shuttle > mitochondrial pyruvate transporter

Organism: Chondrus crispus
Source: MapMan bin assignment (Mercator4 X4, Ensembl Plants 39)

Genes assigned to this bin (1):
- CHC_T00008938001 (Brain protein 44-like protein (synonym of apoptosis-regulating basic protein))

Identifier: 5.1.1.5
Parent bin: Lipid metabolism > fatty acid synthesis > citrate shuttle
